Organism: candidate division MSBL1 archaeon SCGC-AAA382A20. Proteins placed by automatic annotation (unreviewed entries).

Sub-pathway: AMP from ADP
Step 1 of 1: adenylate kinase (EC 2.7.4.3). Genes: adk (AKJ51_02750, A0A133VK70)
  AMP + ATP = 2 ADP [RHEA:12973]

Pathway: AMP biosynthesis via salvage pathway (purine metabolism) in candidate division MSBL1 archaeon SCGC-AAA382A20.
